Transport in Lactobacillus secaliphilus DSM 17896
Subsystem of EMBL GEMs Lactobacillus secaliphilus DSM 17896, a genome-scale metabolic model of Lactobacillus secaliphilus DSM 17896. It holds 82 reactions and 46 genes.
The model file names no subsystems; reactions are grouped by the subsystem or pathway that their identifiers have in BiGG, VMH, KEGG or MetaCyc, so a group may be only a fragment of its pathway.

reaction | equation | compartment | EC | gene rule | PMID
2HXMPt6: 2  hydroxymethyl phenol transport inout via proton symport | H+ [extracellular space] + 2 Hydroxymethyl phenol [extracellular space] ⇌ H+ [cytosol] + 2 Hydroxymethyl phenol [cytosol] | several | - | - | -
2PGLYCt6: 2 Phosphoglycolate transport inout via proton symport | H+ [extracellular space] + 2-Phosphoglycolate [extracellular space] ⇌ 2-Phosphoglycolate [cytosol] + H+ [cytosol] | several | - | - | -
6PGCt6: 6 Phospho D gluconate transport inout via proton symport | H+ [extracellular space] + 6-Phospho-D-gluconate [extracellular space] ⇌ 6-Phospho-D-gluconate [cytosol] + H+ [cytosol] | several | - | - | -
ABTt_1: L arabinitol transport via passive diffusion | L Arabinitol [extracellular space] ⇌ L Arabinitol [cytosol] | several | - | - | -
ABZtex: 4 aminobenzoate extracellular to cytosol | 4-Aminobenzoate [extracellular space] ⇌ 4-Aminobenzoate [cytosol] | several | - | - | -
AGMPTRCtpp: Agmatine/putrescine antiporter (periplasm) | Putrescine [cytosol] + Agmatine [periplasm] ⇌ Agmatine [cytosol] + Putrescine [periplasm] | several | - | - | -
ARBt2r: L-arabinose transport via proton symport | L-Arabinose [extracellular space] + H+ [extracellular space] ⇌ L-Arabinose [cytosol] + H+ [cytosol] | several | - | WP_057739848.1 | -
ARBTpts: Arbutin transport via PEPPyr PTS | Phosphoenolpyruvate [cytosol] + Arbutin [extracellular space] → Arbutin 6-phosphate [cytosol] + Pyruvate [cytosol] | several | - | WP_057741239.1 and WP_057741820.1 and WP_083487299.1 | -
ASPt2r: L aspartate reversible transport via proton symport | L-Aspartate [extracellular space] + H+ [extracellular space] ⇌ L-Aspartate [cytosol] + H+ [cytosol] | several | - | - | -
CD2abc1: Cadmium transport out via ABC system | ATP [cytosol] + Cadmium [cytosol] + H2O [cytosol] → ADP [cytosol] + H+ [cytosol] + Phosphate [cytosol] + Cadmium [extracellular space] | several | 3.6.3.46 | WP_057740127.1 or WP_057741174.1 | -
CD2t4: Cadminum transport out via antiport | Cadmium [cytosol] + H+ [extracellular space] + Potassium [extracellular space] → H+ [cytosol] + Potassium [cytosol] + Cadmium [extracellular space] | several | - | WP_057741518.1 | -
CEL6abc: Oligo-cellulose (6) transport via ABC system | ATP [cytosol] + H2O [cytosol] + Cellulose (n=6 repeating units) [extracellular space] → ADP [cytosol] + H+ [cytosol] + Phosphate [cytosol] + Cellulose (n=6 repeating units) [cytosol] | several | - | - | -
CELLBpts_1: Cellobiose transport via PEP:Pyr PTS | Phosphoenolpyruvate [cytosol] + Cellobiose [extracellular space] → Pyruvate [periplasm] + 6pgg c [cytosol] | several | - | WP_057741476.1 | -
CHLabc: Choline transport via ABC system | ATP [cytosol] + H2O [cytosol] + Choline [extracellular space] → ADP [cytosol] + Choline [cytosol] + H+ [cytosol] + Phosphate [cytosol] | several | - | (WP_057741338.1 and WP_057741340.1) or (WP_057741399.1 and WP_057741401.1 and WP_057741403.1 and WP_083487278.1) | -
CHOLSabc_1: Choline sulfate transport in via ABC system | ATP [cytosol] + H2O [cytosol] + Choline sulfate [extracellular space] → ADP [cytosol] + H+ [cytosol] + Phosphate [cytosol] + Choline sulfate [cytosol] | several | - | WP_057741399.1 and WP_057741401.1 and WP_057741403.1 and WP_083487278.1 | -
COabc: Cobalt transport via ABC system | ATP [cytosol] + H2O [cytosol] + Co2+ [extracellular space] → ADP [cytosol] + Co2+ [cytosol] + H+ [cytosol] + Phosphate [cytosol] | several | - | WP_057741425.1 and WP_057741427.1 and WP_057742394.1 | -
COAt | Coenzyme A [extracellular space] ⇌ Coenzyme A [cytosol] | several | - | - | -
CRNabc: L-carnitine transport via ABC system | ATP [cytosol] + H2O [cytosol] + L-Carnitine [extracellular space] → ADP [cytosol] + L-Carnitine [cytosol] + H+ [cytosol] + Phosphate [cytosol] | several | - | (WP_057741338.1 and WP_057741340.1) or (WP_057741399.1 and WP_057741401.1 and WP_057741403.1 and WP_083487278.1) | -
DACTt3: Diacetyl transport out via proton antiport | H+ [extracellular space] + Diacetyl [cytosol] → H+ [cytosol] + Diacetyl [extracellular space] | several | - | - | -
DALAt2r: D-alanine transport via proton symport | D-Alanine [extracellular space] + H+ [extracellular space] ⇌ D-Alanine [cytosol] + H+ [cytosol] | several | - | WP_057739704.1 or WP_057742292.1 | -
DDCAt2pp: Dodecanoate transport via proton symport | Dodecanoate (n-C12:0) [periplasm] + H+ [periplasm] → Dodecanoate (n-C12:0) [cytosol] + H+ [cytosol] | several | - | - | -
DIPEPabc15: Dipeptide transport via ABC system  cgly | ATP [cytosol] + H2O [cytosol] + Cys-Gly [extracellular space] → ADP [cytosol] + Cys-Gly [cytosol] + H+ [cytosol] + Phosphate [cytosol] | several | - | WP_057741258.1 and WP_057741260.1 and WP_057741262.1 and WP_057742377.1 | -
DSERt2: D-serine transport via proton symport | H+ [extracellular space] + D-Serine [extracellular space] ⇌ H+ [cytosol] + D-Serine [cytosol] | several | - | WP_057739704.1 or WP_057742292.1 | -
FE2abc: Iron (II) transport via ABC system | ATP [cytosol] + H2O [cytosol] + Fe2+ [extracellular space] → ADP [cytosol] + Fe2+ [cytosol] + H+ [cytosol] + Phosphate [cytosol] | several | - | WP_057742323.1 | -
FOLt: Folate transport via proton simport | H+ [extracellular space] + Folate [extracellular space] ⇌ H+ [cytosol] + Folate [cytosol] | several | - | - | -
G1Pt6_2: Glucose 1 phosphate transport via phosphate antiport | 2 Phosphate [cytosol] + D-Glucose 1-phosphate [extracellular space] → D-Glucose 1-phosphate [cytosol] + 2 Phosphate [extracellular space] | several | - | - | -
GALCTNt2r: D-galactonate transport via proton symport, reversible | D-Galactonate [extracellular space] + H+ [extracellular space] ⇌ D-Galactonate [cytosol] + H+ [cytosol] | several | - | WP_057740196.1 | -
GALURt2r: D-galacturonate transport via proton symport, reversible | D-Galacturonate [extracellular space] + H+ [extracellular space] ⇌ D-Galacturonate [cytosol] + H+ [cytosol] | several | - | WP_057740196.1 | -
GBBTNabc: Gamma butyrobetaine transport in via ABC system | ATP [cytosol] + H2O [cytosol] + Gamma-butyrobetaine [extracellular space] → ADP [cytosol] + Gamma-butyrobetaine [cytosol] + H+ [cytosol] + Phosphate [cytosol] | several | - | WP_057741399.1 and WP_057741401.1 and WP_057741403.1 and WP_083487278.1 | -
GLCNt2ir: D gluconate transport via proton symport | H+ [extracellular space] + D Gluconate [extracellular space] → H+ [cytosol] + D Gluconate [cytosol] | several | - | - | -
GLCURt2r: D-glucuronate transport via proton symport, reversible | D-Glucuronate [extracellular space] + H+ [extracellular space] ⇌ D-Glucuronate [cytosol] + H+ [cytosol] | several | - | WP_057740196.1 | -
GLNabc: L-glutamine transport via ABC system | ATP [cytosol] + H2O [cytosol] + L-Glutamine [extracellular space] → ADP [cytosol] + L-Glutamine [cytosol] + H+ [cytosol] + Phosphate [cytosol] | several | 3.6.3.21 | WP_057740070.1 and WP_057740072.1 and WP_057740173.1 | -
GLUabc: L-glutamate transport via ABC system | ATP [cytosol] + H2O [cytosol] + L-Glutamate [extracellular space] → ADP [cytosol] + L-Glutamate [cytosol] + H+ [cytosol] + Phosphate [cytosol] | several | 3.6.3.21 | WP_057740703.1 and WP_057740900.1 | -
GLUCAN2abc: Glucan transport via ATP transporter | ATP [cytosol] + H2O [cytosol] + Beta-1,3/1,4-glucan (Barley, n=6, Glc beta1->3,4 Glc) [extracellular space] → ADP [cytosol] + H+ [cytosol] + Phosphate [cytosol] + Beta-1,3/1,4-glucan (Barley, n=6, Glc beta1->3,4 Glc) [cytosol] | several | - | - | -
GLUCANabc: Glucan transport via ATP transporter | ATP [cytosol] + H2O [cytosol] + Beta-1,3/1,4-glucan (Barley, n=4, Glc beta1->3,4 Glc) [extracellular space] → ADP [cytosol] + H+ [cytosol] + Phosphate [cytosol] + Beta-1,3/1,4-glucan (Barley, n=4, Glc beta1->3,4 Glc) [cytosol] | several | - | - | -
GLYBabc: Glycine betaine transport via ABC system | ATP [cytosol] + H2O [cytosol] + Glycine betaine [extracellular space] → ADP [cytosol] + Glycine betaine [cytosol] + H+ [cytosol] + Phosphate [cytosol] | several | - | (WP_057741338.1 and WP_057741340.1) or (WP_057741399.1 and WP_057741401.1 and WP_057741403.1 and WP_083487278.1) | -
GLYBt2r: Glycine betaine transport via proton symport, reversible | Glycine betaine [extracellular space] + H+ [extracellular space] ⇌ Glycine betaine [cytosol] + H+ [cytosol] | several | - | - | -
GLYCt1: Glycerol transport via uniport (facilitated diffusion) | Glycerol [extracellular space] → Glycerol [cytosol] | several | - | WP_057741191.1 | -
HDCAt2pp: Hexadecanoate transport via proton symport | H+ [periplasm] + Hexadecanoate (n-C16:0) [periplasm] → H+ [cytosol] + Hexadecanoate (n-C16:0) [cytosol] | several | - | WP_057739981.1 | -
HISabc: L-histidine transport via ABC system | ATP [cytosol] + H2O [cytosol] + L-Histidine [extracellular space] → ADP [cytosol] + H+ [cytosol] + L-Histidine [cytosol] + Phosphate [cytosol] | several | 3.6.3.21 | - | -
HQNt6: Hydroquinone transport inout via proton symport | H+ [extracellular space] + Hydroquinone [extracellular space] ⇌ H+ [cytosol] + Hydroquinone [cytosol] | several | - | - | -
ID3ACALDt: Indoleacetaldehyde transport  extracellular | Indole 3 acetaldehyde [cytosol] ⇌ Indole 3 acetaldehyde [extracellular space] | several | - | - | -
ILEt2r: L isoleucine reversible transport via proton symport | H+ [extracellular space] + L-Isoleucine [extracellular space] ⇌ H+ [cytosol] + L-Isoleucine [cytosol] | several | - | WP_057739772.1 | -
INSt2: Inosine transport in via proton symport | H+ [extracellular space] + Inosine [extracellular space] → H+ [cytosol] + Inosine [cytosol] | several | - | - | -
Kt1: Potassium transport via uniport (facilitated diffusion) | Potassium [extracellular space] → Potassium [cytosol] | several | - | WP_057741367.1 | -
LEUt2r: L leucine reversible transport via proton symport | H+ [extracellular space] + L-Leucine [extracellular space] ⇌ H+ [cytosol] + L-Leucine [cytosol] | several | - | WP_057739772.1 | -
LMN2abc: Laminoribiose transport via ABC-transporter | ATP [cytosol] + H2O [cytosol] + Laminaribiose [extracellular space] → ADP [cytosol] + H+ [cytosol] + Phosphate [cytosol] + Laminaribiose [cytosol] | several | - | - | -
MALTHPabc | ATP [cytosol] + H2O [cytosol] + Maltoheptaose [extracellular space] → ADP [cytosol] + H+ [cytosol] + Maltoheptaose [cytosol] + Phosphate [cytosol] | several | - | - | -
MAN1Pt6: MAN1P transport inout via proton symport | H+ [extracellular space] + D-Mannose 1-phosphate [extracellular space] ⇌ H+ [cytosol] + D-Mannose 1-phosphate [cytosol] | several | - | - | -
MAN6Pt6: MAN6P transport inout via proton symport | H+ [extracellular space] + D-Mannose 6-phosphate [extracellular space] ⇌ H+ [cytosol] + D-Mannose 6-phosphate [cytosol] | several | - | - | -
METabc: L-methionine transport via ABC system | ATP [cytosol] + H2O [cytosol] + L-Methionine [extracellular space] → ADP [cytosol] + H+ [cytosol] + L-Methionine [cytosol] + Phosphate [cytosol] | several | - | WP_057742233.1 and WP_057742236.1 and WP_057742238.1 | -
MG2abc: Magnesium transport via ABC system | ATP [cytosol] + H2O [cytosol] + Magnesium [extracellular space] → ADP [cytosol] + H+ [cytosol] + Magnesium [cytosol] + Phosphate [cytosol] | several | 3.6.3.2 | WP_057741775.1 | -
MNt2: Manganese transport in via proton symport | H+ [extracellular space] + Mn2+ [extracellular space] → H+ [cytosol] + Mn2+ [cytosol] | several | - | WP_057742076.1 | -
NAt3_2: Sodium proton antiporter (H:NA is 2) | Sodium [cytosol] + 2 H+ [extracellular space] → 2 H+ [cytosol] + Sodium [extracellular space] | several | - | WP_057740279.1 | -
OAO5t3pp: O-antigen unit (O5) translocase | H+ [periplasm] + Undecaprenyl diphosphate galactose-rhamnose-mannose-abequose-acetyl [cytosol] → H+ [cytosol] + Undecaprenyl diphosphate galactose-rhamnose-mannose-abequose-acetyl [periplasm] | several | - | - | -
OAO5t3ex: O-antigen unit (O5) translocase | Undecaprenyl diphosphate galactose-rhamnose-mannose-abequose-acetyl [periplasm] → Undecaprenyl diphosphate galactose-rhamnose-mannose-abequose-acetyl [extracellular space] | several | - | - | -
OCDCAt2pp: Octadecanoate transport via proton symport | H+ [periplasm] + Octadecanoate (n-C18:0) [periplasm] → H+ [cytosol] + Octadecanoate (n-C18:0) [cytosol] | several | - | - | -
OCDCEAt2pp: Octadecenoate transport via proton symport | H+ [periplasm] + Octadecenoate (n-C18:1) [periplasm] → H+ [cytosol] + Octadecenoate (n-C18:1) [cytosol] | several | - | - | -
PHEt2r: L phenylalanine reversible transport via proton symport | H+ [extracellular space] + L-Phenylalanine [extracellular space] ⇌ H+ [cytosol] + L-Phenylalanine [cytosol] | several | - | - | -
PROabc: L-proline transport via ABC system | ATP [cytosol] + H2O [cytosol] + L-Proline [extracellular space] → ADP [cytosol] + H+ [cytosol] + Phosphate [cytosol] + L-Proline [cytosol] | several | - | WP_057741338.1 and WP_057741340.1 | -
RIBFLVt2: Riboflavin transport in via proton symport | H+ [extracellular space] + Riboflavin [extracellular space] → H+ [cytosol] + Riboflavin [cytosol] | several | - | WP_057741222.1 | -
RNAMtex: Nicotinamide riboside transport into periplasm | N Ribosylnicotinamide C11H15N2O5 [extracellular space] → N Ribosylnicotinamide C11H15N2O5 [periplasm] | several | - | - | -
RNAMtpp: Nicotinamide riboside transport | N Ribosylnicotinamide C11H15N2O5 [periplasm] → N Ribosylnicotinamide C11H15N2O5 [cytosol] | several | - | - | -
SALCpts: Salicin transport via PEP:Pyr PTS | Phosphoenolpyruvate [cytosol] + Salicin [extracellular space] → Pyruvate [cytosol] + Salicin 6-phosphate [cytosol] | several | - | WP_057741239.1 and WP_057741820.1 and WP_083487299.1 | -
SERt2r: L serine reversible transport via proton symport | H+ [extracellular space] + L-Serine [extracellular space] ⇌ H+ [cytosol] + L-Serine [cytosol] | several | - | WP_057739704.1 or WP_057742292.1 | -
SPMDabc: Spermidine transport via ABC system | ATP [cytosol] + H2O [cytosol] + Spermidine [extracellular space] → ADP [cytosol] + H+ [cytosol] + Phosphate [cytosol] + Spermidine [cytosol] | several | 3.6.3.31 | - | -
St: Sulfur diffusion | Sulfur [extracellular space] ⇌ Sulfur [cytosol] | several | - | none (spontaneous) | -
SUCpts: Sucrose transport via PEP:Pyr PTS | Phosphoenolpyruvate [cytosol] + Sucrose [extracellular space] → Pyruvate [cytosol] + Sucrose 6-phosphate [cytosol] | several | - | WP_057741565.1 | -
THMabc: Thiamine transport via ABC system | ATP [cytosol] + H2O [cytosol] + Thiamin [extracellular space] → ADP [cytosol] + H+ [cytosol] + Phosphate [cytosol] + Thiamin [cytosol] | several | - | - | -
TTDCAt2pp: Tetradecanoate transport via proton symport | H+ [periplasm] + Tetradecanoate (n-C14:0) [periplasm] → H+ [cytosol] + Tetradecanoate (n-C14:0) [cytosol] | several | - | - | -
TYRt2r: L tyrosine reversible transport via proton symport | H+ [extracellular space] + L-Tyrosine [extracellular space] ⇌ H+ [cytosol] + L-Tyrosine [cytosol] | several | - | - | -
URAt2: Uracil transport in via proton symport | H+ [extracellular space] + Uracil [extracellular space] → H+ [cytosol] + Uracil [cytosol] | several | - | WP_057739565.1 | -
VALt2r: L valine reversible transport via proton symport | H+ [extracellular space] + L-Valine [extracellular space] ⇌ H+ [cytosol] + L-Valine [cytosol] | several | - | WP_057739772.1 | -
XANt2: Xanthine transport in via proton symport | H+ [extracellular space] + Xanthine [extracellular space] → H+ [cytosol] + Xanthine [cytosol] | several | - | WP_057740691.1 | -
XYL3abc: Xylotriose ABC transport | ATP [cytosol] + H2O [cytosol] + Xylotriose [extracellular space] → ADP [cytosol] + H+ [cytosol] + Phosphate [cytosol] + Xylotriose [cytosol] | several | - | - | -
XYLANabc: Oligo-xylan ABC transport | ATP [cytosol] + H2O [cytosol] + Xylan (4 backbone units, 1 glcur side chain) [extracellular space] → ADP [cytosol] + H+ [cytosol] + Phosphate [cytosol] + Xylan (4 backbone units, 1 glcur side chain) [cytosol] | several | - | - | -
XYLBabc: Xylobiose ABC transport | ATP [cytosol] + H2O [cytosol] + Xylobiose [extracellular space] → ADP [cytosol] + H+ [cytosol] + Phosphate [cytosol] + Xylobiose [cytosol] | several | - | - | -
XYLt2: D-xylose transport in via proton symport | H+ [extracellular space] + D-Xylose [extracellular space] → H+ [cytosol] + D-Xylose [cytosol] | several | - | WP_057740716.1 | -
Cuabc: Copper transport via ABC system | ATP [cytosol] + H2O [cytosol] + Cu2+ [extracellular space] → ADP [cytosol] + Cu2+ [cytosol] + H+ [cytosol] + Phosphate [cytosol] | several | 3.6.3.4 | - | -
Cut1: Copper export via ATPase | ATP [cytosol] + Cu2+ [cytosol] + H2O [cytosol] → ADP [cytosol] + H+ [cytosol] + Phosphate [cytosol] + Cu2+ [extracellular space] | several | 3.6.3.4 | WP_057742223.1 | -
ZN2t4: Zinc transport out via antiport | Zinc [cytosol] + H+ [extracellular space] + Potassium [extracellular space] → H+ [cytosol] + Potassium [cytosol] + Zinc [extracellular space] | several | - | WP_057741518.1 | -
ZNabc: Zinc transport via ABC system | ATP [cytosol] + H2O [cytosol] + Zinc [extracellular space] → ADP [cytosol] + H+ [cytosol] + Phosphate [cytosol] + Zinc [cytosol] | several | 3.6.3.5 | - | -